Pathway: One carbon pool by folate - Geobacter sulfurreducens PCA
KEGG pathway gsu00670
Organism: Geobacter sulfurreducens PCA (Prokaryotes > Bacteria > Thermodesulfobacteriota > Geobacter)
Genes are placed on KEGG's reference pathway by orthology. The organism may not use every step.
Class: Metabolism > Metabolism of cofactors and vitamins

C1-unit interconversion, prokaryotes (module M00140, partly present)
Step 1: Tetrahydrofolate <=> 5,10-Methylenetetrahydrofolate. 5,10-Methylenetetrahydrofolate + Glycine + H2O <=> Tetrahydrofolate + L-Serine (R00945, EC 2.1.2.1). Catalysed by glycine hydroxymethyltransferase: glyA (GSU1607).
Step 2: 5,10-Methylenetetrahydrofolate <=> 5,10-Methenyltetrahydrofolate. 5,10-Methylenetetrahydrofolate + NADP+ <=> 5,10-Methenyltetrahydrofolate + NADPH (R01220, EC 1.5.1.5). Catalysed by methylenetetrahydrofolate dehydrogenase (NADP+) / methenyltetrahydrofolate cyclohydrolase: folD-1 (GSU0215), folD-2 (GSU0862).
Step 3: 5,10-Methenyltetrahydrofolate <=> 10-Formyltetrahydrofolate. 5,10-Methenyltetrahydrofolate + H2O <=> 10-Formyltetrahydrofolate + H+ (R01655, EC 3.5.4.9). Catalysed by methylenetetrahydrofolate dehydrogenase (NADP+) / methenyltetrahydrofolate cyclohydrolase: folD-1, folD-2.
Step 4: 10-Formyltetrahydrofolate <=> Tetrahydrofolate. Reaction R00943. No gene is listed for this step.

Further reactions
5-Methyltetrahydrofolate <=> Tetrahydrofolate. 5-Methyltetrahydrofolate + L-Homocysteine <=> Tetrahydrofolate + L-Methionine (R00946, EC 2.1.1.13). Catalysed by 5-methyltetrahydrofolate--homocysteine methyltransferase: metH (GSU2921); methionine synthase / methylenetetrahydrofolate reductase (NADH): metF-2 (GSU2974).
Tetrahydrofolate <=> 5,10-Methylenetetrahydrofolate. [Protein]-S8-aminomethyldihydrolipoyllysine + Tetrahydrofolate <=> Dihydrolipoylprotein + 5,10-Methylenetetrahydrofolate + Ammonia (R04125, EC 2.1.2.10). Catalysed by glycine cleavage system T protein (aminomethyltransferase): gcvT (GSU0375).
Dihydrofolate <=> Tetrahydrofolate. Tetrahydrofolate + NAD+ <=> Dihydrofolate + NADH + H+ (R00936, EC 1.5.1.3). Catalysed by dihydrofolate reductase: folA (GSU0571).
Dihydrofolate <=> Tetrahydrofolate. Tetrahydrofolate + NADP+ <=> Dihydrofolate + NADPH + H+ (R00939, EC 1.5.1.3). Catalysed by dihydrofolate reductase: folA.
5,10-Methylenetetrahydrofolate <=> Tetrahydrofolate. 5,10-Methylenetetrahydrofolate + dUMP + NADPH + H+ <=> Tetrahydrofolate + dTMP + NADP+ (R06613, EC 2.1.1.148). Catalysed by thymidylate synthase (FAD): thyX (GSU3106).
5,10-Methylenetetrahydrofolate => 5-Methyltetrahydrofolate. 5-Methyltetrahydrofolate + NAD+ <=> 5,10-Methylenetetrahydrofolate + NADH + H+ (R07168, EC 1.5.1.54). Catalysed by methylenetetrahydrofolate reductase (NADH): metF-1 (GSU0860); methionine synthase / methylenetetrahydrofolate reductase (NADH): metF-2.
5,10-Methenyltetrahydrofolate => Folinic acid. Folinic acid <=> 5,10-Methenyltetrahydrofolate + H2O (R02300, EC 2.1.2.10). Catalysed by glycine cleavage system T protein (aminomethyltransferase): gcvT.
Folinic acid => 5,10-Methenyltetrahydrofolate. ATP + Folinic acid + H+ <=> ADP + Orthophosphate + 5,10-Methenyltetrahydrofolate (R02301, EC 6.3.3.2). Catalysed by 5-formyltetrahydrofolate cyclo-ligase: GSU1136.
5,10-Methenyltetrahydrofolate => Tetrahydrofolate. 5'-Phosphoribosylglycinamide + 5,10-Methenyltetrahydrofolate + H2O <=> 5'-Phosphoribosyl-N-formylglycinamide + Tetrahydrofolate (R04326, EC 2.1.2.2). Catalysed by phosphoribosylglycinamide formyltransferase 1: purN (GSU1759).
10-Formyltetrahydrofolate => Tetrahydrofolate. L-Methionyl-tRNA + 10-Formyltetrahydrofolate <=> Tetrahydrofolate + N-Formylmethionyl-tRNA (R03940, EC 2.1.2.9). Catalysed by methionyl-tRNA formyltransferase: fmt (GSU0130).
10-Formyltetrahydrofolate <=> Tetrahydrofolate. 10-Formyltetrahydrofolate + 5'-Phosphoribosylglycinamide <=> Tetrahydrofolate + 5'-Phosphoribosyl-N-formylglycinamide (R04325, EC 2.1.2.2). Catalysed by phosphoribosylglycinamide formyltransferase 1: purN.
10-Formyltetrahydrofolate <=> Tetrahydrofolate. 10-Formyltetrahydrofolate + 1-(5'-Phosphoribosyl)-5-amino-4-imidazolecarboxamide <=> Tetrahydrofolate + 1-(5'-Phosphoribosyl)-5-formamido-4-imidazolecarboxamide (R04560, EC 2.1.2.3). Catalysed by phosphoribosylaminoimidazolecarboxamide formyltransferase / IMP cyclohydrolase: purH (GSU0609).
Folate => Tetrahydrofolate. Tetrahydrofolate + 2 NAD+ <=> Folate + 2 NADH + 2 H+ (R00937, EC 1.5.1.3). Catalysed by dihydrofolate reductase: folA.
Folate => Tetrahydrofolate. Tetrahydrofolate + 2 NADP+ <=> Folate + 2 NADPH + 2 H+ (R00940, EC 1.5.1.3). Catalysed by dihydrofolate reductase: folA.
Folate <=> Dihydrofolate. Dihydrofolate + NAD+ <=> Folate + NADH + H+ (R02235, EC 1.5.1.3). Catalysed by dihydrofolate reductase: folA.
Folate <=> Dihydrofolate. Dihydrofolate + NADP+ <=> Folate + NADPH + H+ (R02236, EC 1.5.1.3). Catalysed by dihydrofolate reductase: folA.

Modules complete in this genome
Glycine cleavage system (M00621)
